RNA processing > pre-mRNA splicing > U2-type-intron-specific major spliceosome > U5 small nuclear ribonucleoprotein particle (snRNP) > protein factor (SNU114/U5-116kDa)
Acer truncatum, MapMan bin assignment (PLAZA 5.0)

Identifier: 16.2.1.4.2
Parent bin: RNA processing > pre-mRNA splicing > U2-type-intron-specific major spliceosome > U5 small nuclear ribonucleoprotein particle (snRNP)

Genes assigned to this bin (1):
- Atru.chr1.3223
